Pathway: Cyanoamino acid metabolism - Hoyosella subflava
KEGG pathway asd00460
Organism: Hoyosella subflava (Prokaryotes > Bacteria > Actinomycetota > Hoyosella)
The steps and any description are KEGG's general ones. This genome's genes are matched to them by orthology.
Class: Metabolism > Metabolism of other amino acids

Reactions:
Dhurrin => (S)-4-Hydroxymandelonitrile. Dhurrin + H2O <=> (S)-4-Hydroxymandelonitrile + beta-D-Glucose (R10035, EC 3.2.1.21). Catalysed by beta-glucosidase: AS9A_1424.
Glycine <=> L-Serine. 5,10-Methylenetetrahydrofolate + Glycine + H2O <=> Tetrahydrofolate + L-Serine (R00945, EC 2.1.2.1). Catalysed by glycine hydroxymethyltransferase: glyA1 (AS9A_1001), AS9A_3260, AS9A_3407.
Prunasin => Mandelonitrile. Prunasin + H2O <=> Mandelonitrile + D-Glucose (R02558, EC 3.2.1.21). Catalysed by beta-glucosidase: AS9A_1424.
Amygdalin => Prunasin. Prunasin + D-Glucose <=> Amygdalin + H2O (R02985, EC 3.2.1.21). Catalysed by beta-glucosidase: AS9A_1424.
Lotaustralin => (2R)-2-Hydroxy-2-methylbutanenitrile. Lotaustralin + H2O <=> (2R)-2-Hydroxy-2-methylbutanenitrile + beta-D-Glucose (R10039, EC 3.2.1.21). Catalysed by beta-glucosidase: AS9A_1424.
Linamarin => Acetone cyanohydrin. Linamarin + H2O <=> Acetone cyanohydrin + beta-D-Glucose (R10040, EC 3.2.1.21). Catalysed by beta-glucosidase: AS9A_1424.

Compounds on the reference map, across all species:
Ammonia; Glycine; L-Aspartate; L-Serine; L-Phenylalanine; L-Tyrosine; L-Cysteine; L-Asparagine; L-Valine; Glutamate; L-Isoleucine; Formamide; Mandelonitrile; Prunasin; Hydrogen cyanide; Alanine; Linamarin; 3-Cyano-L-alanine; Acetone cyanohydrin; N-Hydroxy-L-tyrosine; (E)-2-Methylpropanal oxime; (S)-4-Hydroxymandelonitrile; (E)-4-Hydroxyphenylacetaldoxime; Dhurrin; 3-Aminopropiononitrile; gamma-Glutamyl-beta-cyanoalanine; alpha-Aminopropiononitrile; gamma-Amino-gamma-cyanobutanoate; gamma-Glutamyl-beta-aminopropiononitrile; Amygdalin; Lotaustralin; N,N-Dihydroxy-L-tyrosine; Phenylacetonitrile; (Z)-Phenylacetaldehyde oxime; (2R)-2-Hydroxy-2-methylbutanenitrile; (E)-2-Methylbutanal oxime; N-Hydroxy-L-phenylalanine; (E)-Phenylacetaldoxime; N,N-Dihydroxy-L-phenylalanine; N-Hydroxy-L-isoleucine; N,N-Dihydroxy-L-isoleucine; (Z)-2-Methylbutanal oxime; N-Hydroxy-L-valine; N,N-Dihydroxy-L-valine; (Z)-2-Methylpropanal oxime

Related pathways:
Alanine, aspartate and glutamate metabolism; Glycine, serine and threonine metabolism; Cysteine and methionine metabolism; Valine, leucine and isoleucine biosynthesis; Tyrosine metabolism; Phenylalanine metabolism; beta-Alanine metabolism; Selenocompound metabolism; D-Amino acid metabolism; Glutathione metabolism; Nitrogen metabolism
